Organism: Helicobacter pylori. Proteins placed by automatic annotation (unreviewed entries).

Sub-pathway: L-tryptophan from chorismate
Step 4 of 5: indole-3-glycerol-phosphate synthase (EC 4.1.1.48). Genes: trpC (A2B6C9)
  1-(2-carboxyphenylamino)-1-deoxy-D-ribulose 5-phosphate + H(+) = (1S,2R)-1-C-(indol-3-yl)glycerol 3-phosphate + CO2 + H2O [RHEA:23476]

Pathway: L-tryptophan biosynthesis (amino-acid biosynthesis) in Helicobacter pylori.
